Organism: Conexibacter arvalis. Proteins placed by automatic annotation (unreviewed entries).

Sub-pathway: cob(II)yrinate a,c-diamide from precorrin-2 (aerobic route)
Step 9 of 10: hydrogenobyrinic acid a,c-diamide synthase (glutamine-hydrolyzing) (EC 6.3.5.9). Genes: cobB (BDZ31_003341, A0A840IIG2)
  hydrogenobyrinate + 2 L-glutamine + 2 ATP + 2 H2O = hydrogenobyrinate a,c-diamide + 2 L-glutamate + 2 ADP + 2 phosphate + 2 H(+) [RHEA:12544]

Sub-pathway: cob(II)yrinate a,c-diamide from sirohydrochlorin (anaerobic route)
Step 6 of 10: cobalt-precorrin-5B (C(1))-methyltransferase (EC 2.1.1.195). Genes: cbiD (BDZ31_003346, A0A840IHE5)
  Co-precorrin-5B + S-adenosyl-L-methionine = Co-precorrin-6A + S-adenosyl-L-homocysteine [RHEA:26285]

Sub-pathway: adenosylcobalamin from cob(II)yrinate a,c-diamide
Step 2 of 7: corrinoid adenosyltransferase (EC 2.5.1.17). Genes: BDZ31_004359 (A0A840IL59)
  2 cob(II)alamin + reduced [electron-transfer flavoprotein] + 2 ATP = 2 adenosylcob(III)alamin + 2 triphosphate + oxidized [electron-transfer flavoprotein] + 3 H(+) [RHEA:28671]
  2 cob(II)yrinate a,c diamide + reduced [electron-transfer flavoprotein] + 2 ATP = 2 adenosylcob(III)yrinate a,c-diamide + 2 triphosphate + oxidized [electron-transfer flavoprotein] + 3 H(+) [RHEA:11528]
Step 7 of 7: adenosylcobinamide-GDP ribazoletransferase (EC 2.7.8.26). Genes: cobS (BDZ31_004826, A0A840ILI3)
  alpha-ribazole 5'-phosphate + adenosylcob(III)inamide-GDP = adenosylcob(III)alamin 5'-phosphate + GMP + H(+) [RHEA:23560]
  alpha-ribazole + adenosylcob(III)inamide-GDP = adenosylcob(III)alamin + GMP + H(+) [RHEA:16049]

Not placed at a step:
Other members. Genes: BDZ31_003348 (A0A840IFF6), BDZ31_003347 (A0A840IG16), BDZ31_003342 (A0A840IHP3), BDZ31_003344 (A0A840IHU4), BDZ31_003345 (A0A840II72), BDZ31_003349 (A0A840IIH5), cobQ (BDZ31_004830, A0A840IKF6), cobD (BDZ31_004829, A0A840IML6)

Pathway: adenosylcobalamin biosynthesis (cofactor biosynthesis) in Conexibacter arvalis.
